Organism: Setaria viridis
Source: MapMan bin assignment (PLAZA 5.0)

Component BRF1 (1):
- LOC117852314 (transcription factor IIIB 60 kDa subunit)

Component BDP1 (2):
- LOC117847599 (uncharacterized LOC117847599)
- LOC117851646 (uncharacterized LOC117851646)

MapMan bin: RNA biosynthesis > RNA polymerase III-dependent transcription > TFIIIb transcription factor complex
Identifier: 15.4.3
Parent bin: RNA biosynthesis > RNA polymerase III-dependent transcription
Child terms with annotated genes: RNA biosynthesis > RNA polymerase III-dependent transcription > TFIIIb transcription factor complex > component BRF1 (1); RNA biosynthesis > RNA polymerase III-dependent transcription > TFIIIb transcription factor complex > component BDP1 (2)
